Amino acids and related molecules in Xanthobacter autotrophicus Py2
Subsystem of EMBL GEMs Xanthobacter autotrophicus Py2, a genome-scale metabolic model of Xanthobacter autotrophicus Py2. It holds 7 reactions and 5 genes.
The model file names no subsystems; reactions are grouped by the subsystem or pathway that their identifiers have in BiGG, VMH, KEGG or MetaCyc, so a group may be only a fragment of its pathway.

reaction | equation | compartment | EC | gene rule | PMID
DHAD3: Dihydroxy acid dehydratase  2 3 dihydroxy 3 methylpentanoate | (R)-2,3-Dihydroxy-3-methylpentanoate -> H2O + R 2 Oxo 3 methylpentanoate | cytosol | - | WP_012114021.1 | -
ILEDHr: Isoleucine dehydrogenase | H2O + L-Isoleucine + Nicotinamide adenine dinucleotide <-> H+ + Nicotinamide adenine dinucleotide - reduced + Ammonium + R 2 Oxo 3 methylpentanoate | cytosol | 1.4.1.20, 1.4.1.9 | - | -
HSTPTr: Histidinol phosphate transaminase | L-Glutamate + 3-(Imidazol-4-yl)-2-oxopropyl phosphate -> 2-Oxoglutarate + H+ + L-Histidinol phosphate | cytosol | 2.6.1.9 | WP_011996052.1 or WP_012114311.1 | -
IZPN_1: Imidazolonepropionase | H2O + 4-Imidazolone-5-propanoate -> N-Formimidoyl-L-glutamate | cytosol | 3.5.2, 3.5.2.7 | WP_041576479.1 | -
MMSDHir: Methylmalonate semialdehyde dehydrogenase  acylating | Coenzyme A + Nicotinamide adenine dinucleotide + S Methylmalonate semialdehyde -> CO2 + Nicotinamide adenine dinucleotide - reduced + Propanoyl-CoA | cytosol | - | - | -
METSR_R1: L methionine R oxide reductase  trdrd | Reduced thioredoxin + L methionine R oxide -> H2O + L-Methionine + Oxidized thioredoxin | cytosol | - | WP_012114949.1 | -
METSR_R2: L methionine R oxide  H2O2 | Hydrogen peroxide + L-Methionine -> H2O + L methionine R oxide | cytosol | - | WP_012114949.1 | -

Genes: WP_012114021.1, WP_011996052.1, WP_012114311.1, WP_041576479.1, WP_012114949.1